Glutathione metabolism in Coleofasciculus chthonoplastes PCC 7420

Class: Sulfur metabolism. Proteins placed by automatic annotation (unreviewed entries).

Member: glutathione gamma-glutamate hydrolase (EC 3.4.19.13); gamma-glutamyltransferase (EC 2.3.2.2). Genes: MC7420_7891 (B4VIE1), MC7420_3873 (B4VU90)
  glutathione + H2O = L-cysteinylglycine + L-glutamate [RHEA:28807]
  an S-substituted glutathione + H2O = an S-substituted L-cysteinylglycine + L-glutamate [RHEA:59468]
  an N-terminal (5-L-glutamyl)-[peptide] + an alpha-amino acid = 5-L-glutamyl amino acid + an N-terminal L-alpha-aminoacyl-[peptide] [RHEA:23904]
